# Protein biosynthesis > ribosome biogenesis > large ribosomal subunit (LSU) > LSU processome > pre-60S ribosomal subunit nuclear assembly

Organism: Oryza sativa Japonica Group
Source: MapMan bin assignment (MapMan store resource 541)

Protein biosynthesis > ribosome biogenesis > large ribosomal subunit (LSU) > LSU processome > pre-60S ribosomal subunit nuclear assembly > assembly factor (SSF1) (1):
LOC4332803

Protein biosynthesis > ribosome biogenesis > large ribosomal subunit (LSU) > LSU processome > pre-60S ribosomal subunit nuclear assembly > PES-BOP1-WDR12 (PeBoW) complex (3):
- LOC4333814 (pescadillo homolog)
- LOC4343071 (ribosome biogenesis protein BOP1 homolog)
- LOC4343819 (ribosome biogenesis protein WDR12 homolog)

Protein biosynthesis > ribosome biogenesis > large ribosomal subunit (LSU) > LSU processome > pre-60S ribosomal subunit nuclear assembly > ARPF2-ARRS1 assembly complex (4):
- LOC4323989 (ribosome production factor 2 homolog)
- LOC4337459 (ribosome biogenesis regulatory protein homolog)
- LOC4340081 (uncharacterized LOC4340081)
- LOC_Os05g43130

Protein biosynthesis > ribosome biogenesis > large ribosomal subunit (LSU) > LSU processome > pre-60S ribosomal subunit nuclear assembly > assembly factor (NLE) (2):
- LOC4347950 (notchless protein homolog)
- LOC4350837 (notchless protein homolog)

Protein biosynthesis > ribosome biogenesis > large ribosomal subunit (LSU) > LSU processome > pre-60S ribosomal subunit nuclear assembly > assembly factor (RID3) (2):
LOC4342993, LOC107276543

Protein biosynthesis > ribosome biogenesis > large ribosomal subunit (LSU) > LSU processome > pre-60S ribosomal subunit nuclear assembly > regulatory GTPase (NOG1) (2):
- LOC4342225 (nucleolar GTP-binding protein 1)
- LOC4340389 (nucleolar GTP-binding protein 1)

Protein biosynthesis > ribosome biogenesis > large ribosomal subunit (LSU) > LSU processome > pre-60S ribosomal subunit nuclear assembly > regulatory GTPase (NUG2) (1):
- LOC4332852 (nuclear/nucleolar GTPase 2-like)

Protein biosynthesis > ribosome biogenesis > large ribosomal subunit (LSU) > LSU processome > pre-60S ribosomal subunit nuclear assembly > assembly factor (NOP4) (2):
- LOC4334461 (RNA-binding protein 28)
- LOC4334625 (uncharacterized LOC4334625)

Protein biosynthesis > ribosome biogenesis > large ribosomal subunit (LSU) > LSU processome > pre-60S ribosomal subunit nuclear assembly > assembly factor (NSA1) (1):
LOC4343330

Protein biosynthesis > ribosome biogenesis > large ribosomal subunit (LSU) > LSU processome > pre-60S ribosomal subunit nuclear assembly > assembly factor (RPF1) (1):
LOC4340048

Protein biosynthesis > ribosome biogenesis > large ribosomal subunit (LSU) > LSU processome > pre-60S ribosomal subunit nuclear assembly > assembly factor (EBP2) (1):
- LOC4343215 (probable rRNA-processing protein EBP2 homolog)

Protein biosynthesis > ribosome biogenesis > large ribosomal subunit (LSU) > LSU processome > pre-60S ribosomal subunit nuclear assembly > assembly factor (NOP16) (1):
LOC4338564

Protein biosynthesis > ribosome biogenesis > large ribosomal subunit (LSU) > LSU processome > pre-60S ribosomal subunit nuclear assembly > assembly factor (NOP15) (1):
LOC4345558

Protein biosynthesis > ribosome biogenesis > large ribosomal subunit (LSU) > LSU processome > pre-60S ribosomal subunit nuclear assembly > assembly factor (SMO4) (1):
LOC4337783

Protein biosynthesis > ribosome biogenesis > large ribosomal subunit (LSU) > LSU processome > pre-60S ribosomal subunit nuclear assembly > regulatory GTPase (NUG1/NSN1) (1):
LOC4325442

Identifier: 17.1.2.2.1
Parent bin: Protein biosynthesis > ribosome biogenesis > large ribosomal subunit (LSU) > LSU processome
Child terms with annotated genes: Protein biosynthesis > ribosome biogenesis > large ribosomal subunit (LSU) > LSU processome > pre-60S ribosomal subunit nuclear assembly > assembly factor (SSF1) (1); Protein biosynthesis > ribosome biogenesis > large ribosomal subunit (LSU) > LSU processome > pre-60S ribosomal subunit nuclear assembly > PES-BOP1-WDR12 (PeBoW) complex (3); Protein biosynthesis > ribosome biogenesis > large ribosomal subunit (LSU) > LSU processome > pre-60S ribosomal subunit nuclear assembly > ARPF2-ARRS1 assembly complex (4); Protein biosynthesis > ribosome biogenesis > large ribosomal subunit (LSU) > LSU processome > pre-60S ribosomal subunit nuclear assembly > assembly factor (NLE) (2); Protein biosynthesis > ribosome biogenesis > large ribosomal subunit (LSU) > LSU processome > pre-60S ribosomal subunit nuclear assembly > assembly factor (RID3) (2); Protein biosynthesis > ribosome biogenesis > large ribosomal subunit (LSU) > LSU processome > pre-60S ribosomal subunit nuclear assembly > regulatory GTPase (NOG1) (2); Protein biosynthesis > ribosome biogenesis > large ribosomal subunit (LSU) > LSU processome > pre-60S ribosomal subunit nuclear assembly > regulatory GTPase (NUG2) (1); Protein biosynthesis > ribosome biogenesis > large ribosomal subunit (LSU) > LSU processome > pre-60S ribosomal subunit nuclear assembly > assembly factor (NOP4) (2); Protein biosynthesis > ribosome biogenesis > large ribosomal subunit (LSU) > LSU processome > pre-60S ribosomal subunit nuclear assembly > assembly factor (NSA1) (1); Protein biosynthesis > ribosome biogenesis > large ribosomal subunit (LSU) > LSU processome > pre-60S ribosomal subunit nuclear assembly > assembly factor (RPF1) (1); Protein biosynthesis > ribosome biogenesis > large ribosomal subunit (LSU) > LSU processome > pre-60S ribosomal subunit nuclear assembly > assembly factor (EBP2) (1); Protein biosynthesis > ribosome biogenesis > large ribosomal subunit (LSU) > LSU processome > pre-60S ribosomal subunit nuclear assembly > assembly factor (NOP16) (1); Protein biosynthesis > ribosome biogenesis > large ribosomal subunit (LSU) > LSU processome > pre-60S ribosomal subunit nuclear assembly > assembly factor (NOP15) (1); Protein biosynthesis > ribosome biogenesis > large ribosomal subunit (LSU) > LSU processome > pre-60S ribosomal subunit nuclear assembly > assembly factor (SMO4) (1); Protein biosynthesis > ribosome biogenesis > large ribosomal subunit (LSU) > LSU processome > pre-60S ribosomal subunit nuclear assembly > regulatory GTPase (NUG1/NSN1) (1)
